Organism: Rattus norvegicus (translated from human by orthology)
Modification: phosphorylation
Evidence: text mining, prediction, high-throughput screens or automatic expansion of pathway diagrams; not curated as such by hand; the effect may be indirect

Proteins and sites reported downstream:
Nos3: Ser1178 [REACH]
Rela: Ser535 [REACH; PMID 31439353]

Upstream protein: Aif1